Organism: Malus domestica
Source: MapMan bin assignment (PLAZA 5.0)

Genes assigned to this bin (2):
- MD08G1246300
- MD15G1441400

MapMan bin: RNA biosynthesis > RNA polymerase II-dependent transcription > transcription initiation > TFIIh basal transcription factor complex > core module > component TFB1
Identifier: 15.3.3.5.1.4
Parent bin: RNA biosynthesis > RNA polymerase II-dependent transcription > transcription initiation > TFIIh basal transcription factor complex > core module
